Lus10043095.g targets
Linum usitatissimum, PlantRegMap

Method: promoter motif matches that lie in conserved elements or pass the FunTFBS conservation filter

Targets with a functional binding site (FunTFBS) (22):
Lus10000576.g, Lus10005478.g, Lus10009185.g, Lus10009400.g, Lus10010234.g, Lus10010904.g, Lus10011752.g, Lus10015826.g, Lus10015867.g, Lus10017387.g, Lus10020008.g, Lus10020604.g, Lus10022891.g, Lus10023053.g, Lus10023054.g, Lus10023108.g, Lus10026008.g, Lus10031787.g, Lus10035241.g, Lus10036362.g, Lus10039719.g, Lus10039720.g
